1986146.3 (emmamglass/ProbioticsAndWomensHealth): Pentose and glucuronate interconversions
Organism: Desulfobulbus oralis
3 reactions and 3 genes.
The model file names no subsystems; reactions are grouped by the subsystem or pathway that their identifiers have in BiGG, VMH, KEGG or MetaCyc, so a group may be only a fragment of its pathway.
Identifiers like deo:CAY53_05565 are KEGG genes, often of other species, which seem to stand in for this genome's matching genes.

1. 2,5-dioxopentanoate:NADP+ 5-oxidoreductase, EC 1.2.1.26, 1.2.1.3
   2,5-Dioxopentanoate + H2O + NADP <-> NADPH + 2-Oxoglutarate + 2 H+  (cytosol)
   Genes: deo:CAY53_05565

2. 2-Dehydro-3-deoxy-D-gluconate:NAD+ 5-oxidoreductase, EC 1.1.1.125, 1.1.1.127
   NAD + 2-keto-3-deoxygluconate <-> 2,5-Diketo-3-deoxy-D-gluconate + NADH + H+  (cytosol)
   Genes: ppic:PhaeoP14_00695

3. GALU, EC 2.7.7.9
   UTP + Glucose-1-phosphate <-> PPi + UDP-glucose  (cytosol)
   Genes: deo:CAY53_06895

Genes: deo:CAY53_05565, ppic:PhaeoP14_00695, deo:CAY53_06895